Cofactor and Prosthetic Group Biosynthesis in Nitrospira japonica
Subsystem of EMBL GEMs Nitrospira japonica, a genome-scale metabolic model of Nitrospira japonica. It holds 112 reactions and 86 genes.
The model file names no subsystems; reactions are grouped by the subsystem or pathway that their identifiers have in BiGG, VMH, KEGG or MetaCyc, so a group may be only a fragment of its pathway.

1. 4-amino-4-deoxychorismate synthase, EC 2.6.1.85
   Chorismate + L-Glutamine -> 4-amino-4-deoxychorismate + L-Glutamate  (cytosol)
   Genes: WP_080885307.1 and WP_080887602.1

2. 4-aminobenzoate synthase, EC 4.1.3.38
   4-amino-4-deoxychorismate -> 4-Aminobenzoate + H+ + Pyruvate  (cytosol)
   Genes: WP_080887411.1

3. Dihydropteroate synthase, EC 2.5.1.15
   4-Aminobenzoate + 6-hydroxymethyl-dihydropterin pyrophosphate -> Dihydropteroate + Diphosphate  (cytosol)
   Genes: WP_080887909.1

4. Dihydrofolate synthase, EC 6.3.2.17
   ATP + Dihydropteroate + L-Glutamate -> ADP + 7,8-Dihydrofolate + H+ + Phosphate  (cytosol)
   Genes: WP_080887148.1

5. Dihydrofolate reductase, EC 1.5.1.3
   7,8-Dihydrofolate + H+ + NADPH <-> NADP+ + 5,6,7,8-Tetrahydrofolate  (cytosol)
   Genes: WP_080887086.1

6. 1-deoxy-D-xylulose 5-phosphate synthase, EC 2.2.1.7
   Glyceraldehyde 3-phosphate + H+ + Pyruvate -> CO2 + 1-deoxy-D-xylulose 5-phosphate  (cytosol)
   Genes: WP_080886466.1

7. 1-deoxy-D-xylulose reductoisomerase, EC 1.1.1.267
   1-deoxy-D-xylulose 5-phosphate + H+ + NADPH -> 2-C-methyl-D-erythritol 4-phosphate + NADP+  (cytosol)
   Genes: WP_080887121.1

8. 2-C-methyl-D-erythritol 4-phosphate cytidylyltransferase, EC 2.7.7.60
   2-C-methyl-D-erythritol 4-phosphate + CTP + H+ -> 4-(cytidine 5'-diphospho)-2-C-methyl-D-erythritol + Diphosphate  (cytosol)
   Genes: WP_080888668.1

9. 4-(cytidine 5'-diphospho)-2-C-methyl-D-erythritol kinase, EC 2.7.1.148
   4-(cytidine 5'-diphospho)-2-C-methyl-D-erythritol + ATP -> 2-phospho-4-(cytidine 5'-diphospho)-2-C-methyl-D-erythritol + ADP + H+  (cytosol)
   Genes: WP_080886390.1

10. 2-C-methyl-D-erythritol 2,4-cyclodiphosphate synthase, EC 4.6.1.12
   2-phospho-4-(cytidine 5'-diphospho)-2-C-methyl-D-erythritol -> 2-C-methyl-D-erythritol 2,4-cyclodiphosphate + CMP  (cytosol)
   Genes: WP_080888404.1

11. Pyridoxine 5'-phosphate synthase
   1-deoxy-D-xylulose 5-phosphate + NAD+ + O-Phospho-4-hydroxy-L-threonine -> CO2 + H+ + 2 H2O + NADH + Pyridoxine 5'-phosphate + Phosphate  (cytosol)
   Genes: WP_080885533.1 and WP_080886237.1

12. Pyridoxine 5'-phosphate oxidase, EC 1.4.3.5
   O2 + Pyridoxine 5'-phosphate -> Hydrogen peroxide + Pyridoxal 5'-phosphate  (cytosol)
   Genes: WP_080885534.1

13. D-alanine transaminase
   D-Alanine + Pyridoxal 5'-phosphate -> Pyridoxamine 5'-phosphate + Pyruvate  (cytosol)
   Genes: WP_080885937.1

14. Pyridoxamine 5'-phosphate oxidase, EC 1.4.3.5
   H2O + O2 + Pyridoxamine 5'-phosphate -> Hydrogen peroxide + Ammonium + Pyridoxal 5'-phosphate  (cytosol)
   Genes: WP_080885534.1

15. Alanine transaminase
   L-Alanine + Pyridoxal 5'-phosphate -> Pyridoxamine 5'-phosphate + Pyruvate  (cytosol)
   Genes: WP_080885937.1

16. Thiazole phosphate synthesis
   ATP + L-Cysteine + 1-deoxy-D-xylulose 5-phosphate + L-Tyrosine -> 4-Methyl-5-(2-phosphoethyl)-thiazole + L-Alanine + AMP + CO2 + H+ + H2O + Diphosphate + 4-Hydroxy-benzyl alcohol  (cytosol)

17. Thiamine-phosphate diphosphorylase, EC 2.5.1.3
   2-Methyl-4-amino-5-hydroxymethylpyrimidine diphosphate + 4-Methyl-5-(2-phosphoethyl)-thiazole + H+ -> Diphosphate + Thiamin monophosphate  (cytosol)
   Genes: WP_080886745.1 or WP_080888627.1

18. Thiamine-phosphate kinase, EC 2.7.4.16
   ATP + Thiamin monophosphate -> ADP + Thiamine diphosphate  (cytosol)
   Genes: WP_080884928.1

19. Acidphosphatase, EC 3.1.3.2
   2 H2O + Thiamine diphosphate -> H+ + 2 Phosphate + Thiamin  (cytosol)

20. Glutamyl-tRNA synthetase, EC 6.1.1.24
   ATP + L-Glutamate + TRNA (Glu) -> AMP + L-Glutamyl-tRNA(Glu) + Diphosphate  (cytosol)
   Genes: WP_080885372.1

21. Glutamyl-tRNA reductase, EC 1.2.1.70
   L-Glutamyl-tRNA(Glu) + H+ + NADPH -> L-Glutamate 1-semialdehyde + NADP+ + TRNA (Glu)  (cytosol)
   Genes: WP_080887918.1

22. Glutamate-1-semialdehyde aminotransferase, EC 5.4.3.8
   L-Glutamate 1-semialdehyde <-> 5-Amino-4-oxopentanoate  (cytosol)
   Genes: WP_080885670.1

23. Porphobilinogen synthase, EC 4.2.1.24
   2 5-Amino-4-oxopentanoate -> H+ + 2 H2O + Porphobilinogen  (cytosol)
   Genes: WP_080887914.1

24. Hydroxymethylbilane synthase, EC 4.3.1.8
   H2O + 4 Porphobilinogen -> Hydroxymethylbilane + 4 Ammonium  (cytosol)
   Genes: WP_080887917.1

25. Uroporphyrinogen-III synthase, EC 4.2.1.75
   Hydroxymethylbilane -> H2O + Uroporphyrinogen III  (cytosol)
   Genes: WP_080887916.1

26. Uroporphyrinogen methyltransferase, EC 2.1.1.107
   2 S-Adenosyl-L-methionine + Uroporphyrinogen III -> 2 S-Adenosyl-L-homocysteine + Dihydrosirohydrochlorin + H+  (cytosol)
   Genes: WP_080887916.1

27. Sirohydrochlorin dehydrogenase (NAD), EC 1.3.1.76
   Dihydrosirohydrochlorin + NAD+ -> H+ + NADH + Sirohydrochlorin  (cytosol)
   Genes: WP_080887938.1

28. Sirohydrochlorin ferrochelatase, EC 4.99.1.4
   Fe2+ + Sirohydrochlorin -> 3 H+ + Siroheme  (cytosol)
   Genes: WP_080887938.1

29. Uroporphyrinogen decarboxylase (uroporphyrinogen III), EC 4.1.1.37
   4 H+ + Uroporphyrinogen III -> 4 CO2 + Coproporphyrinogen III  (cytosol)
   Genes: WP_080886758.1

30. Coproporphyrinogen oxidase (O2 required), EC 1.3.3.3
   Coproporphyrinogen III + 2 H+ + O2 -> 2 CO2 + 2 H2O + Protoporphyrinogen IX  (cytosol)
   Genes: WP_080887539.1

31. Protoporphyrinogen oxidase (aerobic), EC 1.3.3.4
   1.5 O2 + Protoporphyrinogen IX -> 3 H2O + Protoporphyrin  (cytosol)
   Genes: WP_080885178.1 or WP_080886592.1 or WP_080886760.1

32. Ferrochelatase, EC 4.99.1.1
   Fe2+ + Protoporphyrin -> 2 H+ + Protoheme  (cytosol)

33. O-Phospho-4-hydroxy-L-threonine:2-oxoglutarate aminotransferase, EC 2.6.1.52
   L-Glutamate + 2-Oxo-3-hydroxy-4-phosphobutanoate <-> 2-Oxoglutarate + O-Phospho-4-hydroxy-L-threonine  (cytosol)

34. 4-Hydroxy-L-threonine synthase, EC 4.2.3.1
   H2O + O-Phospho-4-hydroxy-L-threonine -> 4-Hydroxy-L-threonine + Phosphate  (cytosol)
   Genes: WP_080885530.1

35. 4-Hydroxy-L-threonine kinase, EC 2.7.1
   4-Hydroxy-L-threonine + ATP -> ADP + H+ + O-Phospho-4-hydroxy-L-threonine  (cytosol)

36. S-adenosylmethione:2-demethylmenaquinone methyltransferase
   2-Demethylmenaquinone 8 + S-Adenosyl-L-methionine -> S-Adenosyl-L-homocysteine + H+ + Menaquinone 8  (cytosol)
   Genes: WP_080886247.1

37. L-aspartate oxidase
   L-Aspartate + Menaquinone 8 -> H+ + Iminoaspartate + Menaquinol 8  (cytosol)
   Genes: WP_080885310.1

38. Quinolinate synthase, EC 2.5.1.72
   Dihydroxyacetone phosphate + Iminoaspartate -> 2 H2O + Phosphate + Quinolinate  (cytosol)
   Genes: WP_080886659.1

39. Nicotinate-nucleotide diphosphorylase (carboxylating), EC 2.4.2.19
   2 H+ + 5-Phospho-alpha-D-ribose 1-diphosphate + Quinolinate -> CO2 + Nicotinate D-ribonucleotide + Diphosphate  (cytosol)
   Genes: WP_080887420.1

40. 4-amino-2-methyl-5-phosphomethylpyrimidine synthetase
   5-amino-1-(5-phospho-D-ribosyl)imidazole + H2O -> 4-Amino-2-methyl-5-phosphomethylpyrimidine + 2 Formate + 4 H+  (cytosol)
   Genes: WP_080886658.1

41. Phosphomethylpyrimidine kinase, EC 2.7.4.7
   4-Amino-2-methyl-5-phosphomethylpyrimidine + ATP -> 2-Methyl-4-amino-5-hydroxymethylpyrimidine diphosphate + ADP  (cytosol)
   Genes: WP_080886745.1

42. 4-amino-2-methyl-5-phosphomethylpyrimidine synthetase
   5-amino-1-(5-phospho-D-ribosyl)imidazole + H2O + NAD+ -> 4-Amino-2-methyl-5-phosphomethylpyrimidine + 2 Formate + 3 H+ + NADH  (cytosol)
   Genes: WP_080886658.1

43. Aspartate 1-decarboxylase, EC 4.1.1.15
   L-Aspartate + H+ -> Beta-Alanine + CO2  (cytosol)
   Genes: WP_080888379.1

44. Pantothenate synthase, EC 6.3.2.1
   Beta-Alanine + ATP + (R)-Pantoate -> AMP + H+ + (R)-Pantothenate + Diphosphate  (cytosol)
   Genes: WP_080886153.1 or WP_080886207.1

45. Pantothenate kinase, EC 2.7.1.33
   ATP + (R)-Pantothenate -> D-4'-Phosphopantothenate + ADP + H+  (cytosol)
   Genes: WP_080888602.1

46. L-aspartate oxidase
   L-Aspartate + Ubiquinone-8 -> H+ + Iminoaspartate + Ubiquinol-8  (cytosol)
   Genes: WP_080885310.1

47. L-aspartate oxidase, EC 1.5.99
   L-Aspartate + Fumarate -> H+ + Iminoaspartate + Succinate  (cytosol)
   Genes: WP_080885310.1

48. L-aspartate oxidase, EC 1.4.3.16
   L-Aspartate + O2 -> H+ + Hydrogen peroxide + Iminoaspartate  (cytosol)
   Genes: WP_080885310.1

49. Biotin synthase, EC 2.8.1.6
   Dethiobiotin + 2 Sulfur <-> Biotin + Hydrogen sulfide  (cytosol)
   Genes: WP_080886677.1

50. Cyclic pyranopterin monophosphate synthase, EC 4.1.99.18
   GTP + H2O -> Cyclic pyranopterin monophosphate + Diphosphate  (cytosol)
   Genes: (WP_080886245.1 and WP_080887143.1) or (WP_080887143.1 and WP_080887145.1)

51. Molybdopterin synthase
   Cyclic pyranopterin monophosphate + Cu2+ + 2 MoaD Protein with thiocarboxylate -> 5 H+ + 2 MoaD Protein with carboxylate + Molybdopterin  (cytosol)

52. Molybdopterin synthase sulfurylase
   ATP + H+ + MoaD Protein with carboxylate -> MoaD Protein with bound AMP + Diphosphate  (cytosol)

53. MoaD sulfuration (nadh, assumed)
   IscS with bound sulfur + MoaD Protein with bound AMP + NADH -> AMP + IscS sulfur acceptor protein + MoaD Protein with thiocarboxylate + NAD+  (cytosol)

54. ISC Cysteine desulfuration
   L-Cysteine + IscS sulfur acceptor protein -> L-Alanine + IscS with bound sulfur  (cytosol)
   Genes: WP_080885376.1

55. ISC [2Fe-2S] regeneration
   [2Fe-1S] desulfurated iron-sulfur cluster + IscS with bound sulfur + IscU scaffold protein -> 4 H+ + IscS sulfur acceptor protein + IscU with bound [2Fe-2S] cluster  (cytosol)
   Genes: WP_080885376.1 and WP_080885377.1

56. ISC [2Fe-2S] Synthesis II
   FADH2 + 2 Fe2+ + 2 IscS with bound sulfur + IscU with bound [2Fe-2S] cluster -> FAD + 6 H+ + 2 IscS sulfur acceptor protein + IscU with two bound [2Fe-2S] clusters  (cytosol)

57. ISC [4Fe-4S] Reduction
   FADH2 + 2 H+ + IscU with two bound [2Fe-2S] clusters -> FAD + IscU with bound [4Fe-4S] cluster  (cytosol)
   Genes: WP_080885377.1

58. ISC [4Fe-4S] Transfer
   4 H+ + IscU with bound [4Fe-4S] cluster -> [4Fe-4S] iron-sulfur cluster + IscU scaffold protein  (cytosol)
   Genes: WP_080885377.1 and WP_080885378.1

59. Lipoate synthase
   [4Fe-4S] iron-sulfur cluster + 2 S-Adenosyl-L-methionine + H+ + NAD+ + Octanoate (protein bound) -> [2Fe-2S] iron-sulfur cluster + 2 5'-Deoxyadenosine + 2 Fe2+ + Lipoate (protein bound) + 2 L-Methionine + NADH  (cytosol)
   Genes: WP_080887768.1

60. Biotin synthase
   [2Fe-2S] iron-sulfur cluster + S-Adenosyl-L-methionine + Dethiobiotin -> [2Fe-1S] desulfurated iron-sulfur cluster + Biotin + 5'-Deoxyadenosine + H+ + L-Methionine  (cytosol)

61. 5'-deoxyadenosine nuclosidase
   5'-Deoxyadenosine + H2O -> 5'-deoxyribose + Adenine  (cytosol)

62. ISC [2Fe-2S] Transfer
   4 H+ + IscU with bound [2Fe-2S] cluster -> [2Fe-2S] iron-sulfur cluster + IscU scaffold protein  (cytosol)
   Genes: WP_080885377.1 and WP_080885378.1

63. Molybdopterin adenylyltransferase, EC 2.7.7.75
   ATP + H+ + Molybdopterin -> Adenylated molybdopterin + Diphosphate  (cytosol)
   Genes: WP_080887947.1

64. Bis-molybdenum cofactor synthase
   Molybdenum cofactor + Adenylated molybdopterin -> AMP + Bis-molybdenum cofactor + Cu2+  (cytosol)
   Genes: WP_080885042.1

65. Bis-molybdopterin guanine dinucleotide synthase (single GDP)
   Bis-molybdenum cofactor + GTP + H+ -> Bis-molybdopterin mono-guanine dinucleotide + Diphosphate  (cytosol)
   Genes: WP_080885012.1

66. Bis-molybdopterin guanine dinucleotide synthase
   Bis-molybdopterin mono-guanine dinucleotide + GTP + H+ -> Bis-molybdopterin guanine dinucleotide + Diphosphate  (cytosol)
   Genes: WP_080885012.1

67. Molybdenum cofactor synthase
   2 H+ + Molybdate + Adenylated molybdopterin -> AMP + Cu2+ + H2O + Molybdenum cofactor  (cytosol)
   Genes: WP_080885042.1

68. 3,4-Dihydroxy-2-butanone-4-phosphate synthase, EC 4.1.99.12
   D-Ribulose 5-phosphate -> 3,4-dihydroxy-2-butanone 4-phosphate + Formate + H+  (cytosol)
   Genes: WP_080886970.1

69. Riboflavin synthase, EC 2.5.1.78
   4-(1-D-Ribitylamino)-5-aminouracil + 3,4-dihydroxy-2-butanone 4-phosphate -> 6,7-Dimethyl-8-(1-D-ribityl)lumazine + 2 H2O + Phosphate  (cytosol)
   Genes: WP_080886971.1 or (WP_080886971.1 and WP_080888184.1)

70. Riboflavin synthase, EC 2.5.1.9
   2 6,7-Dimethyl-8-(1-D-ribityl)lumazine -> 4-(1-D-Ribitylamino)-5-aminouracil + Riboflavin  (cytosol)
   Genes: WP_080886971.1 and WP_080888184.1

71. Riboflavin kinase, EC 2.7.1.26
   ATP + Riboflavin -> ADP + FMN + H+  (cytosol)
   Genes: WP_080887913.1

72. FMN adenylyltransferase, EC 2.7.7.2
   ATP + FMN + H+ -> FAD + Diphosphate  (cytosol)
   Genes: WP_080887913.1

73. 1,4-dihydroxy-2-napthoyl-CoA synthase
   H+ + O-Succinylbenzoyl-CoA -> 1,4-dihydroxy-2-napthoyl-CoA + H2O  (cytosol)

74. 1,4-dihydroxy-2-napthoyl-CoA thioesterase
   1,4-dihydroxy-2-napthoyl-CoA + H2O -> CoA + 1,4-Dihydroxy-2-naphthoate + H+  (cytosol)
   Genes: WP_080885673.1

75. 1,4-dihydroxy-2-naphthoate octaprenyltransferase, EC 2.5.1.74
   1,4-Dihydroxy-2-naphthoate + H+ + All-trans-Octaprenyl diphosphate -> 2-Demethylmenaquinol 8 + CO2 + Diphosphate  (cytosol)

76. S-adenosylmethione:2-demthylmenaquinole methyltransferase (menaquinone 8), EC 2.1.1.163
   2-Demethylmenaquinol 8 + S-Adenosyl-L-methionine -> S-Adenosyl-L-homocysteine + H+ + Menaquinol 8  (cytosol)
   Genes: WP_080885635.1 or WP_080886247.1

77. 1-hydroxy-2-methyl-2-(E)-butenyl 4-diphosphate reductase (dmpp), EC 1.17.1.2
   H+ + 1-hydroxy-2-methyl-2-(E)-butenyl 4-diphosphate + NADH -> Dimethylallyl diphosphate + H2O + NAD+  (cytosol)
   Genes: WP_080886155.1 or WP_080888543.1

78. Dimethylallyltranstransferase, EC 2.5.1.1
   Dimethylallyl diphosphate + Isopentenyl diphosphate -> Geranyl diphosphate + Diphosphate  (cytosol)
   Genes: WP_080886326.1 or WP_080888473.1

79. Geranyltranstransferase, EC 2.5.1.10
   Geranyl diphosphate + Isopentenyl diphosphate -> Farnesyl diphosphate + Diphosphate  (cytosol)
   Genes: WP_080886326.1 or WP_080887130.1 or WP_080888473.1

80. Octaprenyl pyrophosphate synthase, EC 2.5.1.90
   Farnesyl diphosphate + 5 Isopentenyl diphosphate -> All-trans-Octaprenyl diphosphate + 5 Diphosphate  (cytosol)
   Genes: WP_080888473.1

81. Undecaprenyl diphosphate synthase, EC 2.5.1, 2.5.1.31, 2.5.1.
   Farnesyl diphosphate + 8 Isopentenyl diphosphate -> 8 Diphosphate + Undecaprenyl diphosphate  (cytosol)
   Genes: WP_080887123.1

82. Erythrose 4-phosphate dehydrogenase, EC 1.2.1.72
   D-Erythrose 4-phosphate + H2O + NAD+ <-> 4-Phospho-D-erythronate + 2 H+ + NADH  (cytosol)
   Genes: WP_080886690.1

83. Erythronate 4-phosphate (4per) dehydrogenase, EC 1.1.1.290
   4-Phospho-D-erythronate + NAD+ <-> H+ + NADH + 2-Oxo-3-hydroxy-4-phosphobutanoate  (cytosol)

84. GDP diphosphokinase, EC 2.7.6.5
   ATP + GDP -> AMP + H+ + Guanosine 3',5'-bis(diphosphate)  (cytosol)
   Genes: WP_080884983.1

85. Guanosine-3',5'-bis(diphosphate) 3'-diphosphatase, EC 3.1.7.2
   H2O + Guanosine 3',5'-bis(diphosphate) -> GDP + Diphosphate  (cytosol)
   Genes: WP_080886763.1

86. Glutathione oxidoreductase, EC 1.8.1.7
   Oxidized glutathione + H+ + NADPH <-> 2 Reduced glutathione + NADP+  (cytosol)

87. GTP cyclohydrolase I, EC 3.5.4.16
   GTP + H2O -> 2-Amino-4-hydroxy-6-(erythro-1,2,3-trihydroxypropyl)dihydropteridine triphosphate + Formate + H+  (cytosol)
   Genes: WP_080885239.1 or WP_080886418.1

88. Dihydroneopterin triphosphate pyrophosphatase, EC 3.6.1.67
   2-Amino-4-hydroxy-6-(erythro-1,2,3-trihydroxypropyl)dihydropteridine triphosphate + H2O -> Dihydroneopterin monophosphate + H+ + Diphosphate  (cytosol)
   Genes: WP_080886053.1 or WP_080887258.1 or WP_080887587.1

89. Dihydroneopterin monophosphate dephosphorylase, EC 3.6.1.-
   Dihydroneopterin monophosphate + H2O -> Dihydroneopterin + Phosphate  (cytosol)
   Genes: WP_080887258.1 or WP_080887582.1

90. Dihydroneopterin aldolase reversible, EC 4.1.2.25
   Dihydroneopterin <-> 6-hydroxymethyl dihydropterin + Glycolaldehyde  (cytosol)
   Genes: WP_080886199.1

91. 6-hydroxymethyl-dihydropterin pyrophosphokinase, EC 2.7.6.3
   6-hydroxymethyl dihydropterin + ATP -> 6-hydroxymethyl-dihydropterin pyrophosphate + AMP + H+  (cytosol)
   Genes: WP_080886208.1

92. GTP cyclohydrolase II (25drapp), EC 3.5.4.25
   GTP + 3 H2O -> 2,5-Diamino-6-(ribosylamino)-4-(3H)-pyrimidinone 5'-phosphate + Formate + 2 H+ + Diphosphate  (cytosol)
   Genes: WP_080886970.1

93. Diaminohydroxyphosphoribosylaminopryrimidine deaminase (25drapp), EC 3.5.4.26
   2,5-Diamino-6-(ribosylamino)-4-(3H)-pyrimidinone 5'-phosphate + H+ + H2O -> 5-Amino-6-(5'-phosphoribosylamino)uracil + Ammonium  (cytosol)
   Genes: WP_080888188.1

94. 5-amino-6-(5-phosphoribosylamino)uracil reductase, EC 1.1.1.193
   5-Amino-6-(5'-phosphoribosylamino)uracil + H+ + NADPH -> 5-Amino-6-(5'-phosphoribitylamino)uracil + NADP+  (cytosol)
   Genes: WP_080888188.1

95. Pyrimidine phosphatase, EC 3.1.3.-
   5-Amino-6-(5'-phosphoribitylamino)uracil + H2O -> 4-(1-D-Ribitylamino)-5-aminouracil + Phosphate  (cytosol)

96. GTP diphosphokinase, EC 2.7.6.5
   ATP + GTP -> AMP + Guanosine 3'-diphosphate 5'-triphosphate + H+  (cytosol)
   Genes: WP_080884983.1

97. Guanosine 3'-diphosphate 5'-triphosphate 3'-diphosphatase, EC 3.1.7.2
   Guanosine 3'-diphosphate 5'-triphosphate + H2O -> GTP + Diphosphate  (cytosol)
   Genes: WP_080886763.1

98. Hydroxyethylthiazole kinase, EC 2.7.1.50
   4-Methyl-5-(2-hydroxyethyl)-thiazole + ATP -> 4-Methyl-5-(2-phosphoethyl)-thiazole + ADP + H+  (cytosol)

99. Hydroxymethylpyrimidine kinase (ATP), EC 2.7.1.49
   4-Amino-5-hydroxymethyl-2-methylpyrimidine + ATP -> 4-Amino-2-methyl-5-phosphomethylpyrimidine + ADP + H+  (cytosol)
   Genes: WP_080886745.1

100. 1-hydroxy-2-methyl-2-(E)-butenyl 4-diphosphate reductase (ipdp), EC 1.17.1.2
   H+ + 1-hydroxy-2-methyl-2-(E)-butenyl 4-diphosphate + NADH -> H2O + Isopentenyl diphosphate + NAD+  (cytosol)
   Genes: WP_080886155.1 or WP_080888543.1

101. Lipoyl(octanoyl) transferase
   H+ + Octanoyl-ACP (n-C8:0ACP) -> Acyl carrier protein + Octanoate (protein bound)  (cytosol)
   Genes: WP_080886168.1

102. 3-methyl-2-oxobutanoate hydroxymethyltransferase, EC 2.1.2.11
   3-Methyl-2-oxobutanoate + H2O + 5,10-Methylenetetrahydrofolate -> 2-Dehydropantoate + 5,6,7,8-Tetrahydrofolate  (cytosol)
   Genes: WP_080886415.1

103. 2-dehydropantoate 2-reductase, EC 1.1.1.169
   2-Dehydropantoate + H+ + NADPH -> NADP+ + (R)-Pantoate  (cytosol)
   Genes: WP_080887425.1

104. NAD diphosphatase, EC 3.6.1.9
   H2O + NAD+ -> AMP + 2 H+ + NMN  (cytosol)
   Genes: WP_080887582.1 or WP_080887599.1

105. NAD kinase, EC 2.7.1.23
   ATP + NAD+ -> ADP + H+ + NADP+  (cytosol)
   Genes: WP_080887788.1

106. NAD synthase (nh3), EC 6.3.1.5
   ATP + Deamino-NAD+ + Ammonium -> AMP + H+ + NAD+ + Diphosphate  (cytosol)
   Genes: WP_080886936.1

107. Nmn hydrolysis, EC 3.1.3.5
   H2O + NMN -> Phosphate + N Ribosylnicotinamide C11H15N2O5  (extracellular space)
   Genes: WP_080885389.1

108. Nicotinamidase, EC 3.5.1.19
   H2O + Nicotinamide -> Nicotinate + Ammonium  (cytosol)

109. Octanoate non-lipoylated apo domain ligase
   ATP + H+ + Octanoate (n-C8:0) -> AMP + Octanoate (protein bound) + Diphosphate  (cytosol)
   Genes: WP_080887626.1

110. Phosphopantothenoylcysteine decarboxylase, EC 4.1.1.36
   N-((R)-4-Phosphopantothenoyl)-L-cysteine + H+ -> CO2 + Pantetheine 4'-phosphate  (cytosol)
   Genes: WP_080887782.1

111. Pantetheine-phosphate adenylyltransferase, EC 2.7.7.3
   ATP + H+ + Pantetheine 4'-phosphate -> Dephospho-CoA + Diphosphate  (cytosol)
   Genes: WP_080887752.1

112. Dephospho-CoA kinase, EC 2.7.1.24
   ATP + Dephospho-CoA -> ADP + CoA + H+  (cytosol)
   Genes: WP_080886699.1

Genes: WP_080885530.1, WP_080887411.1, WP_080885307.1, WP_080887602.1, WP_080885937.1, WP_080885635.1, WP_080886247.1, WP_080886658.1, WP_080888188.1, WP_080888379.1, WP_080885310.1, WP_080885042.1, WP_080885012.1, WP_080886677.1, WP_080886390.1, WP_080886245.1, WP_080887143.1, WP_080887145.1, WP_080887539.1, WP_080886970.1, WP_080887086.1, WP_080887148.1, WP_080885673.1, WP_080886199.1, WP_080887909.1, WP_080886326.1, WP_080888473.1, WP_080886155.1, WP_080888543.1, WP_080887258.1, WP_080887582.1, WP_080886053.1, WP_080887587.1, WP_080886699.1, WP_080887425.1, WP_080887121.1, WP_080886466.1, WP_080886690.1, WP_080887913.1, WP_080885670.1, WP_080884983.1, WP_080886763.1, WP_080887918.1, WP_080885372.1, WP_080887130.1, WP_080885239.1, WP_080886418.1, WP_080887917.1, WP_080886745.1, WP_080886208.1, WP_080885376.1, WP_080885377.1, WP_080885378.1, WP_080886168.1, WP_080887768.1, WP_080888404.1, WP_080888668.1, WP_080886415.1, WP_080887947.1, WP_080887599.1, WP_080887788.1, WP_080886936.1, WP_080885389.1, WP_080887420.1, WP_080887626.1, WP_080886153.1, WP_080886207.1, WP_080885534.1, WP_080885533.1, WP_080886237.1, WP_080888602.1, WP_080887914.1, WP_080887782.1, WP_080885178.1, WP_080886592.1, WP_080886760.1, WP_080887752.1, WP_080886659.1, WP_080886971.1, WP_080888184.1, WP_080887938.1, WP_080884928.1, WP_080888627.1, WP_080887123.1, WP_080887916.1, WP_080886758.1